Cellular respiration > oxidative phosphorylation > NADH dehydrogenase complex > module P (proton translocation) > component ND5/NQO12
Chenopodium quinoa, MapMan bin assignment (MapMan store resource 546)

Identifier: 2.4.1.3.6
Parent bin: Cellular respiration > oxidative phosphorylation > NADH dehydrogenase complex > module P (proton translocation)

Genes assigned to this bin (1):
- yp_009561113.1
